Organism: Punica granatum
Source: MapMan bin assignment (PLAZA 5.0)

Genes assigned to this bin (1):
- PGR119G1224

MapMan bin: Protein biosynthesis > mRNA quality control > NMD Nonsense-Mediated Decay > SMG1C protein kinase complex > component SMG8
Identifier: 17.3.2.2.2
Parent bin: Protein biosynthesis > mRNA quality control > NMD Nonsense-Mediated Decay > SMG1C protein kinase complex
